Organism: Eucalyptus grandis
Source: MapMan bin assignment (PLAZA 5.0)

Biosynthesis (3):
LOC104415517 LOC104415525 LOC104441749

Degradation (4):
- LOC104437272 (gamma-glutamylcyclotransferase 2-1)
- LOC104418662 (5-oxoprolinase)
- Eucgr.G02782
- LOC104450944 (gamma-glutamylcyclotransferase 2-3)

S-transferase activities (106):
LOC104456799 LOC104425056 LOC104417040 LOC104456096 LOC104414197 LOC104426412 LOC104441312 Eucgr.F00396 Eucgr.B02072 LOC104425388 Eucgr.L01850 LOC104448653 LOC104454029 LOC104429667 Eucgr.K03024 LOC104433630 Eucgr.L03520 LOC104441761 LOC104430041 LOC104444072 LOC104456097 LOC104434340 LOC104433632 LOC104416097 LOC104425386
Eucgr.K03030 LOC104448649 Eucgr.F01425 LOC104456066 LOC104440614 Eucgr.F01431 Eucgr.D00022 LOC104435983 LOC104426521 Eucgr.F01433 LOC104414196 Eucgr.L01482 LOC104436032 LOC104425058 Eucgr.K02251 LOC104425387 LOC104427977 LOC104414194 LOC104456798 LOC104425057 LOC104436010 LOC104442239 Eucgr.F01434 LOC104414195 LOC104419713
LOC104456801 LOC104456797 LOC104425384 Eucgr.A01199 LOC104414183 LOC104425815 Eucgr.B00498 Eucgr.K03021 Eucgr.A01203 Eucgr.F01428 Eucgr.H01167 LOC104425060 LOC104425385 LOC108953811 LOC104419722 LOC104426520 Eucgr.K03036 LOC104421947 LOC104448642 LOC104456805 LOC104426411 LOC104426416 LOC104433117 LOC104435842 Eucgr.G02603
LOC104433115 LOC104450033 LOC104426417 LOC104449769 LOC104448645 LOC104448647 LOC104426419 LOC104454030 LOC104457348 LOC104425063 LOC104456802 LOC104421407 LOC104419705 LOC104429546 LOC104432947 LOC104415131 Eucgr.D01023 LOC104433119 LOC104417039 LOC104434999 LOC104427318 LOC104425061 Eucgr.F03703 Eucgr.B00500 LOC104421831
LOC104435964 LOC104433118 LOC104457206 LOC104426738 LOC104425062 LOC104417511

MapMan bin: Redox homeostasis > glutathione-based redox regulation
Identifier: 10.3
Parent bin: Redox homeostasis
Child terms with annotated genes: Redox homeostasis > glutathione-based redox regulation > glutathione biosynthesis (3); Redox homeostasis > glutathione-based redox regulation > glutathione degradation (4); Redox homeostasis > glutathione-based redox regulation > glutathione S-transferase activities (106)
